Bacterial invasion of epithelial cells - Plasmodium brasilianum
KEGG pathway pbrs05100
Organism: Plasmodium brasilianum (Eukaryotes > Protists > Alveolates > Apicomplexans)
Genes are placed on KEGG's reference pathway by orthology. The organism may not use every step.
Class: Human Diseases > Infectious disease: bacterial

Many pathogenic bacteria can invade phagocytic and non-phagocytic cells and colonize them intracellularly, then become disseminated to other cells. Invasive bacteria induce their own uptake by non-phagocytic host cells (e.g. epithelial cells) using two mechanisms referred to as zipper model and trigger model. Listeria, Staphylococcus, Streptococcus, and Yersinia are examples of bacteria that enter using the zipper model. These bacteria express proteins on their surfaces that interact with cellular receptors, initiating signalling cascades that result in close apposition of the cellular membrane around the entering bacteria. Shigella and Salmonella are the examples of bacteria entering cells using the trigger model. These bacteria use type III secretion systems to inject protein effectors that interact with the actin cytoskeleton.

Interactions and regulation (reference wiring, genes placed by orthology)
  MKS88_002790 activates MKS88_005837.

Genes
  MKS88_005591 (92373678): clathrin heavy chain [K04646]
  MKS88_005837 (92373924): actin beta/gamma 1 [K05692]
  MKS88_002790 (92370878): actin related protein 2/3 complex, subunit 1A/1B [K05757]
